(R)-pantothenate biosynthesis in Prevotella veroralis F0319

Class: Cofactor biosynthesis. Proteins placed by automatic annotation (unreviewed entries).

Sub-pathway: (R)-pantoate from 3-methyl-2-oxobutanoate
Step 1 of 2: 3-methyl-2-oxobutanoate hydroxymethyltransferase (EC 2.1.2.11). Genes: panB (HMPREF0973_01897, C9MQJ7)
  (6R)-5,10-methylene-5,6,7,8-tetrahydrofolate + 3-methyl-2-oxobutanoate + H2O = 2-dehydropantoate + (6S)-5,6,7,8-tetrahydrofolate [RHEA:11824]

Sub-pathway: beta-alanine from L-aspartate
Step 1 of 1: aspartate 1-decarboxylase (EC 4.1.1.11). Genes: panD (HMPREF0973_01934, C9MQN4)
  L-aspartate + H(+) = beta-alanine + CO2 [RHEA:19497]

Sub-pathway: (R)-pantothenate from (R)-pantoate and beta-alanine
Step 1 of 1: pantoate--beta-alanine ligase (AMP-forming) (EC 6.3.2.1). Genes: panC (HMPREF0973_01933, C9MQN3)
  (R)-pantoate + beta-alanine + ATP = (R)-pantothenate + AMP + diphosphate + H(+) [RHEA:10912]
